MapMan bin: Photosynthesis > photophosphorylation
Species: Hordeum vulgare
Database: MapMan bin assignment (PLAZA 5.0)
Identifier: 1.1
Parent bin: Photosynthesis
Child terms with annotated genes: Photosynthesis > photophosphorylation > photosystem II (158); Photosynthesis > photophosphorylation > cytochrome b6/f complex (15); Photosynthesis > photophosphorylation > Cytb6/f to PS-I electron carriers (2); Photosynthesis > photophosphorylation > photosystem I (29); Photosynthesis > photophosphorylation > linear electron flow (13); Photosynthesis > photophosphorylation > cyclic electron flow (2); Photosynthesis > photophosphorylation > chlororespiration (53); Photosynthesis > photophosphorylation > ATP synthase complex (9)

Photosynthesis > photophosphorylation > photosystem II (158):
Horvu_MOREX_1H01G069900, Horvu_MOREX_1H01G292900, Horvu_MOREX_1H01G311900, Horvu_MOREX_1H01G328000, Horvu_MOREX_1H01G390600, Horvu_MOREX_1H01G427500, Horvu_MOREX_1H01G427600, Horvu_MOREX_1H01G427800, Horvu_MOREX_1H01G427900, Horvu_MOREX_1H01G444200, Horvu_MOREX_1H01G445500, Horvu_MOREX_1H01G449200, Horvu_MOREX_1H01G499300, Horvu_MOREX_1H01G499500, Horvu_MOREX_1H01G503400, Horvu_MOREX_1H01G503500, Horvu_MOREX_1H01G505500, Horvu_MOREX_1H01G506000, Horvu_MOREX_1H01G573900, Horvu_MOREX_1H01G574800, Horvu_MOREX_1H01G575000, Horvu_MOREX_1H01G575100, Horvu_MOREX_1H01G575200, Horvu_MOREX_1H01G575300, Horvu_MOREX_2H01G125500,
Horvu_MOREX_2H01G141900, Horvu_MOREX_2H01G272200, Horvu_MOREX_2H01G275300, Horvu_MOREX_2H01G275400, Horvu_MOREX_2H01G292800, Horvu_MOREX_2H01G319200, Horvu_MOREX_2H01G351800, Horvu_MOREX_2H01G357400, Horvu_MOREX_2H01G364600, Horvu_MOREX_2H01G364700, Horvu_MOREX_2H01G366300, Horvu_MOREX_2H01G371700, Horvu_MOREX_2H01G372000, Horvu_MOREX_2H01G372400, Horvu_MOREX_2H01G410500, Horvu_MOREX_2H01G412900, Horvu_MOREX_2H01G420400, Horvu_MOREX_2H01G420800, Horvu_MOREX_2H01G450600, Horvu_MOREX_2H01G471600, Horvu_MOREX_2H01G477900, Horvu_MOREX_2H01G501700, Horvu_MOREX_2H01G555800, Horvu_MOREX_2H01G659600, Horvu_MOREX_2H01G718800,
Horvu_MOREX_2H01G758900, Horvu_MOREX_2H01G759000, Horvu_MOREX_2H01G759100, Horvu_MOREX_2H01G761500, Horvu_MOREX_2H01G761900, Horvu_MOREX_2H01G762000, Horvu_MOREX_2H01G762200, Horvu_MOREX_3H01G111900, Horvu_MOREX_3H01G140500, Horvu_MOREX_3H01G291900, Horvu_MOREX_3H01G304100, Horvu_MOREX_3H01G306200, Horvu_MOREX_3H01G441800, Horvu_MOREX_3H01G458600, Horvu_MOREX_3H01G507400, Horvu_MOREX_3H01G530900, Horvu_MOREX_3H01G547600, Horvu_MOREX_3H01G568000, Horvu_MOREX_3H01G594500, Horvu_MOREX_3H01G645000, Horvu_MOREX_4H01G004100, Horvu_MOREX_4H01G033500, Horvu_MOREX_4H01G098500, Horvu_MOREX_4H01G098900, Horvu_MOREX_4H01G271400,
Horvu_MOREX_4H01G287500, Horvu_MOREX_4H01G318300, Horvu_MOREX_4H01G350500, Horvu_MOREX_4H01G353400, Horvu_MOREX_4H01G376200, Horvu_MOREX_4H01G376400, Horvu_MOREX_4H01G376800, Horvu_MOREX_4H01G376900, Horvu_MOREX_4H01G428800, Horvu_MOREX_4H01G482900, Horvu_MOREX_5H01G017700, Horvu_MOREX_5H01G017800, Horvu_MOREX_5H01G018000, Horvu_MOREX_5H01G128100, Horvu_MOREX_5H01G134200, Horvu_MOREX_5H01G189800, Horvu_MOREX_5H01G300000, Horvu_MOREX_5H01G366600, Horvu_MOREX_5H01G366700, Horvu_MOREX_5H01G366800, Horvu_MOREX_5H01G367100, Horvu_MOREX_5H01G367200, Horvu_MOREX_5H01G367300, Horvu_MOREX_5H01G367400, Horvu_MOREX_5H01G367500,
Horvu_MOREX_5H01G367600, Horvu_MOREX_5H01G395000, Horvu_MOREX_5H01G405500, Horvu_MOREX_5H01G486700, Horvu_MOREX_5H01G516400, Horvu_MOREX_5H01G643400, Horvu_MOREX_5H01G643500, Horvu_MOREX_5H01G643600, Horvu_MOREX_5H01G643700, Horvu_MOREX_5H01G643800, Horvu_MOREX_5H01G643900, Horvu_MOREX_5H01G701800, Horvu_MOREX_6H01G054700, Horvu_MOREX_6H01G092400, Horvu_MOREX_6H01G095300, Horvu_MOREX_6H01G102900, Horvu_MOREX_6H01G109300, Horvu_MOREX_6H01G109400, Horvu_MOREX_6H01G109500, Horvu_MOREX_6H01G109600, Horvu_MOREX_6H01G109700, Horvu_MOREX_6H01G109800, Horvu_MOREX_6H01G290400, Horvu_MOREX_6H01G291100, Horvu_MOREX_6H01G319600,
Horvu_MOREX_6H01G330900, Horvu_MOREX_6H01G451700, Horvu_MOREX_6H01G481900, Horvu_MOREX_6H01G538400, Horvu_MOREX_6H01G583700, Horvu_MOREX_6H01G594500, Horvu_MOREX_7H01G201400, Horvu_MOREX_7H01G216000, Horvu_MOREX_7H01G228800, Horvu_MOREX_7H01G228900, Horvu_MOREX_7H01G244100, Horvu_MOREX_7H01G352600, Horvu_MOREX_7H01G353000, Horvu_MOREX_7H01G373700, Horvu_MOREX_7H01G375700, Horvu_MOREX_7H01G389600, Horvu_MOREX_7H01G427300, Horvu_MOREX_7H01G429300, Horvu_MOREX_7H01G429400, Horvu_MOREX_7H01G469100, Horvu_MOREX_7H01G502800, Horvu_MOREX_7H01G565000, Horvu_MOREX_7H01G573300, Horvu_MOREX_7H01G573900, Horvu_MOREX_7H01G628800,
Horvu_MOREX_7H01G640700, Horvu_MOREX_7H01G725400, Horvu_MOREX_7H01G728700, Horvu_MOREX_7H01G741700, Horvu_MOREX_Un01G050600, Horvu_MOREX_Un01G066600, Horvu_MOREX_Un01G079100, Horvu_MOREX_Un01G110100

Photosynthesis > photophosphorylation > cytochrome b6/f complex (15):
- Horvu_MOREX_1H01G307400
- Horvu_MOREX_2H01G278300
- Horvu_MOREX_2H01G704500
- Horvu_MOREX_3H01G082000
- Horvu_MOREX_3H01G479600
- Horvu_MOREX_3H01G641300
- Horvu_MOREX_3H01G652800
- Horvu_MOREX_3H01G692100
- Horvu_MOREX_5H01G235500
- Horvu_MOREX_5H01G582900
- Horvu_MOREX_5H01G584000
- Horvu_MOREX_5H01G586100
- Horvu_MOREX_Un01G094900
- Horvu_MOREX_Un01G097600
- Horvu_MOREX_Un01G101700

Photosynthesis > photophosphorylation > Cytb6/f to PS-I electron carriers (2):
- Horvu_MOREX_2H01G264700
- Horvu_MOREX_7H01G002100

Photosynthesis > photophosphorylation > photosystem I (29):
Horvu_MOREX_5H01G142400, Horvu_MOREX_6H01G220000, Horvu_MOREX_Un01G108300, Horvu_MOREX_3H01G056100, Horvu_MOREX_7H01G275200, Horvu_MOREX_2H01G249200, Horvu_MOREX_5H01G380600, Horvu_MOREX_Un01G087200, Horvu_MOREX_1H01G531400, Horvu_MOREX_5H01G647300, Horvu_MOREX_1H01G557800, Horvu_MOREX_Un01G073700, Horvu_MOREX_5H01G678600, Horvu_MOREX_2H01G439900, Horvu_MOREX_Un01G100700, Horvu_MOREX_3H01G405900, Horvu_MOREX_Un01G036500, Horvu_MOREX_5H01G417100, Horvu_MOREX_3H01G015300, Horvu_MOREX_2H01G073300, Horvu_MOREX_6H01G490200, Horvu_MOREX_5H01G356800, Horvu_MOREX_3H01G317500, Horvu_MOREX_3H01G474600, Horvu_MOREX_Un01G036600,
Horvu_MOREX_Un01G042900, Horvu_MOREX_2H01G129100, Horvu_MOREX_5H01G594400, Horvu_MOREX_2H01G363400

Photosynthesis > photophosphorylation > linear electron flow (13):
Horvu_MOREX_1H01G473900, Horvu_MOREX_6H01G016600, Horvu_MOREX_5H01G430600, Horvu_MOREX_7H01G445300, Horvu_MOREX_7H01G445400, Horvu_MOREX_3H01G591500, Horvu_MOREX_7H01G016200, Horvu_MOREX_5H01G701100, Horvu_MOREX_2H01G437300, Horvu_MOREX_4H01G026700, Horvu_MOREX_3H01G516600, Horvu_MOREX_3H01G087900, Horvu_MOREX_4H01G015200

Photosynthesis > photophosphorylation > cyclic electron flow (2):
- Horvu_MOREX_7H01G377100
- Horvu_MOREX_5H01G744800

Photosynthesis > photophosphorylation > chlororespiration (53):
Horvu_MOREX_6H01G465400, Horvu_MOREX_3H01G602300, Horvu_MOREX_3H01G676700, Horvu_MOREX_3H01G389500, Horvu_MOREX_5H01G212800, Horvu_MOREX_2H01G246800, Horvu_MOREX_2H01G215500, Horvu_MOREX_3H01G445100, Horvu_MOREX_1H01G504600, Horvu_MOREX_2H01G725200, Horvu_MOREX_2H01G479900, Horvu_MOREX_3H01G394300, Horvu_MOREX_1H01G148200, Horvu_MOREX_6H01G306100, Horvu_MOREX_4H01G513400, Horvu_MOREX_4H01G090800, Horvu_MOREX_7H01G114300, Horvu_MOREX_2H01G373900, Horvu_MOREX_2H01G562800, Horvu_MOREX_7H01G711900, Horvu_MOREX_4H01G107300, Horvu_MOREX_Un01G060100, Horvu_MOREX_4H01G420700, Horvu_MOREX_6H01G056600, Horvu_MOREX_2H01G439300,
Horvu_MOREX_7H01G589500, Horvu_MOREX_2H01G297300, Horvu_MOREX_5H01G381900, Horvu_MOREX_7H01G033100, Horvu_MOREX_2H01G767200, Horvu_MOREX_2H01G464400, Horvu_MOREX_1H01G563900, Horvu_MOREX_Un01G100100, Horvu_MOREX_6H01G035600, Horvu_MOREX_7H01G500500, Horvu_MOREX_5H01G302800, Horvu_MOREX_Un01G108400, Horvu_MOREX_2H01G050300, Horvu_MOREX_6H01G472800, Horvu_MOREX_2H01G546200, Horvu_MOREX_3H01G367700, Horvu_MOREX_6H01G213400, Horvu_MOREX_5H01G537100, Horvu_MOREX_1H01G558800, Horvu_MOREX_3H01G566600, Horvu_MOREX_1H01G003900, Horvu_MOREX_5H01G749800, Horvu_MOREX_Un01G089600, Horvu_MOREX_6H01G012800, Horvu_MOREX_5H01G562700,
Horvu_MOREX_5H01G373900, Horvu_MOREX_4H01G321700, Horvu_MOREX_6H01G306500

Photosynthesis > photophosphorylation > ATP synthase complex (9):
Horvu_MOREX_1H01G024400 Horvu_MOREX_1H01G284700 Horvu_MOREX_2H01G312200 Horvu_MOREX_3H01G364500 Horvu_MOREX_4H01G323800 Horvu_MOREX_5H01G576200 Horvu_MOREX_6H01G302600 Horvu_MOREX_6H01G466800 Horvu_MOREX_Un01G093400
